A KEGG organism pathway
Organism: Pseudomonas imrae (Prokaryotes > Bacteria > other Gammaproteobacteria > Pseudomonas)
Genes are placed on KEGG's reference pathway by orthology. The organism may not use every step.
Only part of this genome's gene assignments is listed here.

[Reactions]
- 1D-myo-Inositol 3-phosphate => myo-Inositol. 1D-myo-Inositol 3-phosphate + H2O <=> myo-Inositol + Orthophosphate (R01187, EC 3.1.3.25). Catalysed by myo-inositol-1(or 4)-monophosphatase: suhB (OQ460_20080).
- Inositol 1-phosphate => myo-Inositol. Inositol 1-phosphate + H2O <=> myo-Inositol + Orthophosphate (R01185, EC 3.1.3.25). Catalysed by myo-inositol-1(or 4)-monophosphatase: suhB.
- 2,4,6/3,5-Pentahydroxycyclohexanone <=> 3D-3,5/4-Trihydroxycyclohexane-1,2-dione. 2,4,6/3,5-Pentahydroxycyclohexanone <=> 3D-3,5/4-Trihydroxycyclohexane-1,2-dione + H2O (R02782, EC 4.2.1.44). Catalysed by inosose dehydratase: iolE (OQ460_10455).
- Glycerone phosphate => D-Glyceraldehyde 3-phosphate. D-Glyceraldehyde 3-phosphate <=> Glycerone phosphate (R01015, EC 5.3.1.1). Catalysed by triosephosphate isomerase (TIM): tpiA (OQ460_04740).
- myo-Inositol 4-phosphate => myo-Inositol. myo-Inositol 4-phosphate + H2O <=> myo-Inositol + Orthophosphate (R01186, EC 3.1.3.25). Catalysed by myo-inositol-1(or 4)-monophosphatase: suhB.

The pathway described above: Inositol phosphate metabolism - Pseudomonas imrae
KEGG pathway pim00562
Class: Metabolism > Carbohydrate metabolism
